L-valine biosynthesis in Chryseobacterium taeanense

Class: Amino-acid biosynthesis. Proteins placed by automatic annotation (unreviewed entries).

Sub-pathway: L-valine from pyruvate
Step 1 of 4: acetolactate synthase (EC 2.2.1.6). Genes: SAMN05421846_102244 (A0A1G8FRA4), SAMN05421846_102245 (A0A1G8FRF5)
  2 pyruvate + H(+) = (2S)-2-acetolactate + CO2 [RHEA:25249]
Step 2 of 4: ketol-acid reductoisomerase (NADP(+)) (EC 1.1.1.86); ketol-acid reductoisomerase [NAD(P)(+)] (EC 1.1.1.383). Genes: ilvC (SAMN05421846_102246, A0A1G8FRH7)
  (2R)-2,3-dihydroxy-3-methylbutanoate + NADP(+) = (2S)-2-acetolactate + NADPH + H(+) [RHEA:22068]
  (2R,3R)-2,3-dihydroxy-3-methylpentanoate + NADP(+) = (S)-2-ethyl-2-hydroxy-3-oxobutanoate + NADPH + H(+) [RHEA:13493]
Step 3 of 4: dihydroxy-acid dehydratase (EC 4.2.1.9). Genes: ilvD (SAMN05421846_102243, A0A1G8FR13)
  (2R,3R)-2,3-dihydroxy-3-methylpentanoate = (S)-3-methyl-2-oxopentanoate + H2O [RHEA:27694]
  (2R)-2,3-dihydroxy-3-methylbutanoate = 3-methyl-2-oxobutanoate + H2O [RHEA:24809]
Step 4 of 4: branched-chain-amino-acid transaminase (EC 2.6.1.42). Genes: ilvE (SAMN05421846_102242, A0A1G8FR26)
  L-leucine + 2-oxoglutarate = 4-methyl-2-oxopentanoate + L-glutamate [RHEA:18321]
  L-valine + 2-oxoglutarate = 3-methyl-2-oxobutanoate + L-glutamate [RHEA:24813]
  L-isoleucine + 2-oxoglutarate = (S)-3-methyl-2-oxopentanoate + L-glutamate [RHEA:24801]
Step 4 of 4: branched-chain-amino-acid transaminase (EC 2.6.1.42). Genes: SAMN05421846_102380 (A0A1G8G1R1)
  L-valine + 2-oxoglutarate = 3-methyl-2-oxobutanoate + L-glutamate [RHEA:24813]
  L-isoleucine + 2-oxoglutarate = (S)-3-methyl-2-oxopentanoate + L-glutamate [RHEA:24801]
  L-leucine + 2-oxoglutarate = 4-methyl-2-oxopentanoate + L-glutamate [RHEA:18321]
